Pathway: Arachidonic acid metabolism - Pomacea canaliculata (golden apple snail)
KEGG pathway pcan00590
Organism: Pomacea canaliculata (golden apple snail) (Eukaryotes > Animals > other Protostomes > Mollusks)
Derived from the reference map by orthology, which does not show that the pathway is active here.
Class: Metabolism > Lipid metabolism

## Reactions
Phosphatidylcholine <=> Arachidonate. Phosphatidylcholine + H2O <=> 1-Acyl-sn-glycero-3-phosphocholine + Arachidonate (R01317, EC 3.1.1.4). Catalysed by secretory phospholipase A2: 112573387, 112553300, 112562956, 112567135, 112553393, 112553362; phospholipase B1, membrane-associated: 112570678; cytosolic phospholipase A2: 112575457, 112555279, 112575287; HRAS-like suppressor 3: 112575310, 112575311, 112575619, 112557521, 112575129, 112576212, 112575198, 112574994, 112562227, 112562229, 112576001, 112576320.
Arachidonate => Prostaglandin G2. Arachidonate + 2 Oxygen <=> Prostaglandin G2 (R01590, EC 1.14.99.1). Catalysed by prostaglandin-endoperoxide synthase 2: 112575294.
Prostaglandin G2 => Prostaglandin H2. Prostaglandin H2 + Acceptor + H2O <=> Prostaglandin G2 + Reduced acceptor (R00073, EC 1.14.99.1). Catalysed by prostaglandin-endoperoxide synthase 2: 112575294.
Prostaglandin F2alpha => 15-Keto-prostaglandin F2alpha. Prostaglandin F2alpha + NAD+ <=> 15-Keto-prostaglandin F2alpha + NADH + H+ (R02683, EC 1.1.1.141). Catalysed by 15-hydroxyprostaglandin dehydrogenase (NAD): 112568772, 112553275, 112553591, 112554571, 112554458, 112554459, 112554461, 112553868, 112553869, 112553870, 112554076, 112554077, 112554254, 112554675.
Prostaglandin H2 <=> Prostaglandin E2 (R02265, EC 5.3.99.3). Catalysed by microsomal prostaglandin-E synthase 2: 112574666; cytosolic prostaglandin-E synthase: 112564093.
Prostaglandin E2 => (5Z,13E)-11alpha-Hydroxy-9,15-dioxoprost-5,13-dienoate. Prostaglandin E2 + NAD+ <=> (5Z,13E)-11alpha-Hydroxy-9,15-dioxoprost-5,13-dienoate + NADH + H+ (R02580, EC 1.1.1.141). Catalysed by 15-hydroxyprostaglandin dehydrogenase (NAD): 112568772, 112553275, 112553591, 112554571, 112554458, 112554459, 112554461, 112553868, 112553869, 112553870, 112554076, 112554077, 112554254, 112554675.
(5Z,13E)-11alpha-Hydroxy-9,15-dioxoprost-5,13-dienoate => (5Z)-11alpha-Hydroxy-9,15-dioxoprostanoate. (5Z)-11alpha-Hydroxy-9,15-dioxoprostanoate + NAD+ <=> (5Z,13E)-11alpha-Hydroxy-9,15-dioxoprost-5,13-dienoate + NADH + H+ (R04556, EC 1.3.1.48). Catalysed by prostaglandin reductase 3: 112560650; prostaglandin reductase 1: 112572099, 112572463, 112572501, 112572769; prostaglandin reductase 2: 112570332.
(5Z,13E)-11alpha-Hydroxy-9,15-dioxoprost-5,13-dienoate => (5Z)-11alpha-Hydroxy-9,15-dioxoprostanoate. (5Z)-11alpha-Hydroxy-9,15-dioxoprostanoate + NADP+ <=> (5Z,13E)-11alpha-Hydroxy-9,15-dioxoprost-5,13-dienoate + NADPH + H+ (R04557, EC 1.3.1.48). Catalysed by prostaglandin reductase 3: 112560650; prostaglandin reductase 1: 112572099, 112572463, 112572501, 112572769; prostaglandin reductase 2: 112570332.
Prostaglandin E2 => Prostaglandin F2alpha. Prostaglandin F2alpha + NADP+ <=> Prostaglandin E2 + NADPH + H+ (R02581, EC 1.1.1.184, 1.1.1.189). Catalysed by carbonyl reductase 1: 112560870, 112560871.
Prostaglandin H2 <=> Prostaglandin D2 (R02266, EC 5.3.99.2). Catalysed by prostaglandin-H2 D-isomerase / glutathione transferase: 112572576, 112572548, 112572549, 112575640, 112575643, 112575644, 112558233, 112575977, 112575978, 112575980, 112572744.
Prostaglandin H2 => Prostaglandin F2alpha. Thioredoxin + Prostaglandin H2 <=> Thioredoxin disulfide + Prostaglandin F2alpha (R09506, EC 1.11.1.20). Catalysed by prostamide/prostaglandin F2alpha synthase: 112557854.
15(S)-HPETE => (15S)-15-Hydroxy-5,8,11-cis-13-trans-eicosatetraenoate. 2 Glutathione + 15(S)-HPETE <=> Glutathione disulfide + (15S)-15-Hydroxy-5,8,11-cis-13-trans-eicosatetraenoate + H2O (R07035, EC 1.11.1.12). Catalysed by phospholipid-hydroperoxide glutathione peroxidase: 112573590, 112554193.
Arachidonate => 5(S)-HPETE. Arachidonate + Oxygen <=> 5(S)-HPETE (R01595, EC 1.13.11.34). Catalysed by arachidonate 5-lipoxygenase: 112558951.
5(S)-HPETE => Leukotriene A4. 5(S)-HPETE <=> Leukotriene A4 + H2O (R03058, EC 1.13.11.34). Catalysed by arachidonate 5-lipoxygenase: 112558951.
Leukotriene A4 => Leukotriene B4. Leukotriene A4 + H2O <=> Leukotriene B4 (R03057, EC 3.3.2.6). Catalysed by leukotriene-A4 hydrolase: 112571573.
Leukotriene B4 => 12-Keto-leukotriene B4. Leukotriene B4 + NAD+ <=> 12-Keto-leukotriene B4 + H+ + NADH (R03863, EC 1.3.1.48). Catalysed by prostaglandin reductase 3: 112560650; prostaglandin reductase 1: 112572099, 112572463, 112572501, 112572769; prostaglandin reductase 2: 112570332.
Leukotriene B4 => 12-Keto-leukotriene B4. Leukotriene B4 + NADP+ <=> 12-Keto-leukotriene B4 + H+ + NADPH (R03864, EC 1.3.1.48). Catalysed by prostaglandin reductase 3: 112560650; prostaglandin reductase 1: 112572099, 112572463, 112572501, 112572769; prostaglandin reductase 2: 112570332.
Leukotriene C4 => Leukotriene D4. Leukotriene C4 + H2O <=> Leukotriene D4 + L-Glutamate (R09875, EC 3.4.19.14). Catalysed by gamma-glutamyltranspeptidase / glutathione hydrolase / leukotriene-C4 hydrolase: 112569047, 112558809, 112562407, 112562497, 112562498, 112560989.
5(S)-HPETE => 5(S)-HETE. 2 Glutathione + 5(S)-HPETE <=> Glutathione disulfide + 5(S)-HETE + H2O (R07034, EC 1.11.1.12). Catalysed by phospholipid-hydroperoxide glutathione peroxidase: 112573590, 112554193.
12(S)-HPETE => 12(S)-HETE. 2 Glutathione + 12(S)-HPETE <=> Glutathione disulfide + 12(S)-HETE + H2O (R13043, EC 1.11.1.12). Catalysed by phospholipid-hydroperoxide glutathione peroxidase: 112573590, 112554193.
